A KEGG organism pathway
Organism: Hypericibacter terrae (Prokaryotes > Bacteria > Alphaproteobacteria > Hypericibacter)
Projected from a reference pathway through KEGG orthologs, so not all of it need apply to this organism.

[Genes]
rpoB (FRZ44_29480): DNA-directed RNA polymerase subunit beta [K03043; EC 2.7.7.6]
rpoC (FRZ44_29470): DNA-directed RNA polymerase subunit beta' [K03046; EC 2.7.7.6]
rpoA (FRZ44_29170): DNA-directed RNA polymerase subunit alpha [K03040; EC 2.7.7.6]
rpoZ (FRZ44_20200): DNA-directed RNA polymerase subunit omega [K03060; EC 2.7.7.6]

Name of this pathway: RNA polymerase - Hypericibacter terrae
KEGG pathway htq03020
Class: Genetic Information Processing > Transcription
